EMBL GEMs Streptococcus didelphis DSM 15616: Alanine and Aspartate Metabolism
Organism: Streptococcus didelphis DSM 15616
6 reactions and 5 genes.
The model file names no subsystems; reactions are grouped by the subsystem or pathway that their identifiers have in BiGG, VMH, KEGG or MetaCyc, so a group may be only a fragment of its pathway.

reaction | equation | compartment | EC | gene rule | PMID
Alanine racemase | L-Alanine <-> D-Alanine | cytosol | 5.1.1.1 | alr | -
L-alanine transaminase | 2-Oxoglutarate + L-Alanine <-> L-Glutamate + Pyruvate | cytosol | 2.6.1.2 | A3GU_RS0105705 | -
Aspartate transaminase | 2-Oxoglutarate + L-Aspartate <-> L-Glutamate + Oxaloacetate | cytosol | 2.6.1.1 | A3GU_RS0101330 or A3GU_RS0105705 | -
Aspartate semialdehyde dehydrogenase  irreversible | 4-Phospho-L-aspartate + H+ + NADPH -> L-Aspartate 4-semialdehyde + NADP+ + Phosphate | cytosol | 1.2.1.11 | - | -
L-asparaginase | L-Asparagine + H2O -> L-Aspartate + Ammonium | cytosol | 3.5.1.38 | A3GU_RS0105690 | -
Asparagine synthase (glutamine-hydrolysing) | L-Aspartate + ATP + L-Glutamine + H2O -> AMP + L-Asparagine + L-Glutamate + H+ + Diphosphate | cytosol | 6.3.5.4 | purF | -

Genes: alr, A3GU_RS0105705, A3GU_RS0105690, purF, A3GU_RS0101330